RNA processing > RNA modification > mRNA methylation
Pisum sativum, MapMan bin assignment (PLAZA 5.0)

Identifier: 16.5.8
Parent bin: RNA processing > RNA modification
Child terms with annotated genes: RNA processing > RNA modification > mRNA methylation > adenosine N6-methylation (7); RNA processing > RNA modification > mRNA methylation > N6-methyladenosine methylation reading (13); RNA processing > RNA modification > mRNA methylation > N6-methyladenosine demethylation (3); RNA processing > RNA modification > mRNA methylation > N6-methylated AMP degradation (2)

RNA processing > RNA modification > mRNA methylation > adenosine N6-methylation (7):
- Psat0s2597g0040
- Psat2g147520
- Psat3g131000
- Psat4g060120
- Psat6g115600
- Psat6g193720
- Psat7g010960

RNA processing > RNA modification > mRNA methylation > N6-methyladenosine methylation reading (13):
Psat0s14g0040 Psat0ss1196g0680 Psat1g091360 Psat1g163000 Psat1g222360 Psat2g032880 Psat2g039160 Psat2g039200 Psat3g089040 Psat5g307800 Psat7g066120 Psat7g142400 Psat7g264720

RNA processing > RNA modification > mRNA methylation > N6-methyladenosine demethylation (3):
Psat6g170080, Psat6g024280, Psat3g066240

RNA processing > RNA modification > mRNA methylation > N6-methylated AMP degradation (2):
- Psat4g007680
- Psat1g181440
